Clusters of the STRING functional association network
Organism: Streptomyces globisporus C-1027

Mixed, incl. Roadblock/LAMTOR2 domain, and Nitrate and nitrite sensing: WQO_RS04785, WQO_RS04790, WQO_RS04795, WQO_RS04800, WQO_RS24360, WQO_RS24365, WQO_RS24370, WQO_RS24375, WQO_RS24380, WQO_RS25760, WQO_25770, WQO_RS25775, WQO_RS25780, WQO_RS25785, WQO_RS25790, WQO_RS25795, WQO_RS25800, WQO_RS27685, WQO_RS27690, WQO_RS30285, WQO_RS30290, WQO_RS30295, WQO_RS30300, WQO_RS32900, WQO_RS32910
Mixed, incl. Roadblock/LAMTOR2 domain, and Nitrate and nitrite sensing: WQO_RS04785, WQO_RS04790, WQO_RS04795, WQO_RS04800, WQO_RS25760, WQO_25770, WQO_RS25775, WQO_RS25780, WQO_RS25785, WQO_RS25790, WQO_RS25795, WQO_RS25800, WQO_RS27685, WQO_RS27690, WQO_RS30285, WQO_RS30290, WQO_RS30295, WQO_RS30300, WQO_RS32900, WQO_RS32910
Mixed, incl. Nitrate and nitrite sensing, and Enzyme inhibitor activity: WQO_RS04785, WQO_RS04790, WQO_RS04795, WQO_RS04800, WQO_RS25760, WQO_25770, WQO_RS25775, WQO_RS25780, WQO_RS25785, WQO_RS25790, WQO_RS25795, WQO_RS25800, WQO_RS27685, WQO_RS27690
Mixed, incl. Nitrate/nitrite sensing protein, bacterial, and Enzyme inhibitor activity: WQO_RS25760, WQO_25770, WQO_RS25775, WQO_RS25780, WQO_RS25785, WQO_RS25790, WQO_RS25795, WQO_RS25800
Nitrate and nitrite sensing, and Roadblock/LC7 domain: WQO_RS04785, WQO_RS04790, WQO_RS04795, WQO_RS04800, WQO_RS27685, WQO_RS27690
Mixed, incl. Nitrate and nitrite sensing, and Enzyme inhibitor activity: WQO_RS24360, WQO_RS24365, WQO_RS24370, WQO_RS24375, WQO_RS24380
Mixed, incl. GTPase regulator activity, and Protein of unknown function (DUF742): WQO_RS13535, WQO_RS13540, WQO_RS13545, WQO_RS13550, WQO_RS13555, WQO_RS20200, WQO_RS20205, WQO_RS20210, WQO_RS20215, WQO_RS20220
Mixed, incl. Histidine phosphotransfer kinase activity, and GTPase regulator activity: WQO_RS13535, WQO_RS13540, WQO_RS13545, WQO_RS13550, WQO_RS13555
Mixed, incl. GTPase regulator activity, and Protein of unknown function (DUF742): WQO_RS20200, WQO_RS20205, WQO_RS20210, WQO_RS20215, WQO_RS20220
Mixed, incl. Histidine phosphotransfer kinase activity, and GTPase regulator activity: WQO_RS30895, WQO_RS30900, WQO_RS30905, WQO_RS30910, WQO_RS30915
Mixed, incl. Histidine phosphotransfer kinase activity, and Enoyl-CoA hydratase/isomerase, conserved site: WQO_RS18225, WQO_RS18230, WQO_RS18240, WQO_RS18245, WQO_RS18250, WQO_RS18255
Domain of unknown function DUF5753, and S-adenosyl methyltransferase: WQO_RS02115, WQO_RS02180, WQO_RS04185, WQO_RS04935, WQO_RS09805, WQO_RS10330, WQO_RS10335, WQO_RS13530, WQO_RS14745, WQO_RS14750, WQO_RS15245, WQO_RS15255, WQO_RS19010, WQO_RS20020, WQO_RS20025, WQO_RS20065, WQO_RS23315, WQO_RS23320, WQO_RS36945, WQO_RS26290, WQO_RS29425, WQO_RS30325, WQO_RS30330, WQO_RS30335, WQO_RS37010
Domain of unknown function DUF5753, and S-adenosyl methyltransferase: WQO_RS02115, WQO_RS02180, WQO_RS04185, WQO_RS04935, WQO_RS09805, WQO_RS13530, WQO_RS15245, WQO_RS15255, WQO_RS19010, WQO_RS20020, WQO_RS20025, WQO_RS20065, WQO_RS23315, WQO_RS23320, WQO_RS36945, WQO_RS26290, WQO_RS30325, WQO_RS30330, WQO_RS30335, WQO_RS37010
Domain of unknown function DUF5753, and S-adenosyl methyltransferase: WQO_RS02115, WQO_RS02180, WQO_RS15245, WQO_RS15255, WQO_RS19010, WQO_RS20020, WQO_RS20025, WQO_RS23315, WQO_RS23320, WQO_RS36945, WQO_RS26290, WQO_RS30325, WQO_RS30330, WQO_RS30335
Domain of unknown function DUF5753, and S-adenosyl methyltransferase: WQO_RS02115, WQO_RS02180, WQO_RS19010, WQO_RS36945, WQO_RS30325, WQO_RS30330, WQO_RS30335
Mixed, incl. Small multidrug resistance protein, and Sulfuric ester hydrolase activity: WQO_RS18730, WQO_RS18735, WQO_RS18740, WQO_RS18745, WQO_RS18750, WQO_RS18755
Cation/H+ exchanger, and Phosphopantothenate--cysteine ligase activity: WQO_RS10880, WQO_RS16640, WQO_RS16645, WQO_RS16650, WQO_RS16655, WQO_RS18170
Mixed, incl. Domain of unknown function DUF397, and Domain of unknown function DUF5753: WQO_RS20945, WQO_RS20950, WQO_RS20955, WQO_RS20960, WQO_RS20965
Mixed, incl. NusB family, and DHHA1 domain: nusB, WQO_RS05185, WQO_RS05190, ruvX, alaS, WQO_RS05230, WQO_RS05235
Mixed, incl. Epoxide hydrolase-like, and Myosin phosphatase activity: WQO_RS12190, WQO_RS12195, WQO_RS12200, WQO_RS20385, WQO_RS27245, WQO_RS27250, WQO_27260, WQO_RS27255, vapC-5, WQO_RS28560, WQO_RS28735
Mixed, incl. Myosin phosphatase activity, and Ribbon-helix-helix protein, CopG: WQO_RS27245, WQO_RS27250, WQO_27260, WQO_RS27255, vapC-5
Mixed, incl. Penicillinase repressor, and Peptidase M48: WQO_RS01650, WQO_RS01655, WQO_RS01660, WQO_RS01665, WQO_RS01670, WQO_RS02510, WQO_RS02515, WQO_RS02520, WQO_RS02525, WQO_RS02530, WQO_RS02655, WQO_RS02660, WQO_RS15015
Penicillinase repressor, and Peptidase M48: WQO_RS01650, WQO_RS01655, WQO_RS02520, WQO_RS02655, WQO_RS02660, WQO_RS15015
Protein serine/threonine phosphatase activity, and GGDEF domain: WQO_RS00270, WQO_RS00415, WQO_RS00595, WQO_RS00985, WQO_RS01210, WQO_RS01825, WQO_RS02110, WQO_RS02360, WQO_RS04180, WQO_RS09435, WQO_RS10885, WQO_RS11730, WQO_RS11945, WQO_RS12160, WQO_RS13185, WQO_RS13190, WQO_RS13525, WQO_RS13835, WQO_RS15250, cdgB, WQO_RS16160, WQO_RS16795, WQO_RS17615, WQO_RS18100, WQO_RS19015, WQO_RS19435, WQO_RS20440, WQO_RS20470, WQO_RS20920, WQO_RS21540, WQO_RS22495, WQO_RS22525, WQO_RS23165, WQO_RS23170, WQO_RS23280, WQO_RS23395, WQO_RS24115, WQO_RS24120, WQO_RS24745, WQO_RS25090, WQO_RS25470, WQO_RS25660, WQO_RS26660, WQO_RS26665, WQO_RS27485, WQO_RS27635, WQO_RS28315, WQO_RS28465, WQO_RS29430, WQO_RS30320, WQO_RS31450, WQO_RS31625, WQO_RS32175, WQO_RS32460, WQO_RS32935
PPM-type phosphatase-like domain, and GGDEF domain: WQO_RS00270, WQO_RS00415, WQO_RS01210, WQO_RS01825, WQO_RS02110, WQO_RS10885, WQO_RS11730, WQO_RS11945, WQO_RS12160, WQO_RS13190, WQO_RS13525, cdgB, WQO_RS16160, WQO_RS16795, WQO_RS17615, WQO_RS18100, WQO_RS19435, WQO_RS20440, WQO_RS20470, WQO_RS20920, WQO_RS21540, WQO_RS22495, WQO_RS22525, WQO_RS23170, WQO_RS23280, WQO_RS23395, WQO_RS24745, WQO_RS25470, WQO_RS25660, WQO_RS26660, WQO_RS26665, WQO_RS27485, WQO_RS27635, WQO_RS29430, WQO_RS31450, WQO_RS31625, WQO_RS32175, WQO_RS32460, WQO_RS32935
Protein serine/threonine phosphatase activity, and GGDEF domain: WQO_RS00270, WQO_RS01210, WQO_RS01825, WQO_RS02110, WQO_RS10885, WQO_RS11730, WQO_RS11945, WQO_RS12160, WQO_RS13190, WQO_RS13525, cdgB, WQO_RS16160, WQO_RS16795, WQO_RS17615, WQO_RS20440, WQO_RS20470, WQO_RS20920, WQO_RS22495, WQO_RS22525, WQO_RS23170, WQO_RS23280, WQO_RS23395, WQO_RS24745, WQO_RS25470, WQO_RS26660, WQO_RS26665, WQO_RS27485, WQO_RS27635, WQO_RS29430, WQO_RS31450, WQO_RS31625, WQO_RS32175, WQO_RS32460, WQO_RS32935
Mixed, incl. PAS fold-4, and Anti-sigma factor antagonist: WQO_RS01210, WQO_RS01825, WQO_RS11945, WQO_RS12160, WQO_RS13190, WQO_RS13525, cdgB, WQO_RS16160, WQO_RS17615, WQO_RS20440, WQO_RS20470, WQO_RS20920, WQO_RS22495, WQO_RS22525, WQO_RS23170, WQO_RS23280, WQO_RS23395, WQO_RS24745, WQO_RS25470, WQO_RS26665, WQO_RS27485, WQO_RS27635, WQO_RS29430, WQO_RS31450, WQO_RS31625, WQO_RS32175, WQO_RS32460
Mixed, incl. GGDEF domain, and Anti-sigma factor antagonist: WQO_RS01210, WQO_RS11945, WQO_RS12160, WQO_RS13190, WQO_RS13525, cdgB, WQO_RS16160, WQO_RS17615, WQO_RS20440, WQO_RS20470, WQO_RS20920, WQO_RS22495, WQO_RS24745, WQO_RS25470, WQO_RS26665, WQO_RS27485, WQO_RS27635, WQO_RS31450, WQO_RS31625, WQO_RS32175
Mixed, incl. Anti-sigma factor antagonist, and PAS fold: WQO_RS01210, WQO_RS12160, WQO_RS13190, WQO_RS13525, WQO_RS20440, WQO_RS20470, WQO_RS24745, WQO_RS27485, WQO_RS27635, WQO_RS31450, WQO_RS32175
Anti-sigma factor antagonist, and PAS fold: WQO_RS01210, WQO_RS13190, WQO_RS20440, WQO_RS27635, WQO_RS32175
Diguanylate cyclase activity, and PAC motif: WQO_RS11945, cdgB, WQO_RS25470, WQO_RS26665, WQO_RS31625
Sigma factor antagonist activity, and Protein serine/threonine phosphatase activity: WQO_RS00595, WQO_RS02360, WQO_RS04180, WQO_RS09435, WQO_RS13185, WQO_RS13835, WQO_RS15250, WQO_RS19015, WQO_RS23165, WQO_RS25090, WQO_RS28465, WQO_RS30320
Sigma factor antagonist activity, and Histidine kinase-like ATPase domain: WQO_RS04180, WQO_RS09435, WQO_RS15250, WQO_RS19015, WQO_RS23165, WQO_RS28465
Sigma factor antagonist activity, and Protein serine/threonine phosphatase activity: WQO_RS00595, WQO_RS02360, WQO_RS13185, WQO_RS13835, WQO_RS25090, WQO_RS30320
RNA polymerase sigma-B/F/G type, and Cell motility: WQO_RS02865, WQO_RS14145, WQO_RS21185, WQO_RS29160, WQO_RS31245, WQO_RS31495
tRNA modification, and [2Fe-2S] cluster assembly: WQO_RS05075, WQO_RS05085, fmt, WQO_RS05095, WQO_RS08555, WQO_RS08575, WQO_RS24355, WQO_RS24420, WQO_RS25340, WQO_RS25345, mnmA, rlmN, rimO, miaB, miaA, WQO_RS31840
Mixed, incl. Fatty acid desaturase, and Anti-sigma factor antagonist: WQO_RS16195, WQO_RS16200, WQO_RS16205, WQO_RS16210, WQO_RS16215
CHASE3 domain, and cheY-homologous receiver domain: WQO_RS00435, WQO_RS00440, WQO_RS15665, WQO_RS31475, WQO_RS31480, WQO_RS31485, WQO_RS31490
Mixed, incl. Formyl transferase, C-terminal, and NusB family: WQO_RS05075, WQO_RS05085, fmt, WQO_RS05095, WQO_RS24355, WQO_RS31840
STAS domain, and PPM-type phosphatase-like domain: WQO_RS22590, WQO_RS22595, WQO_RS22600, WQO_RS22605, WQO_RS22610, WQO_RS22615
